Folate transport and metabolism - Xenorhabdus budapestensis
KEGG pathway xbu04981
Organism: Xenorhabdus budapestensis (Prokaryotes > Bacteria > Enterobacteria > Xenorhabdus)
The steps and any description are KEGG's general ones. This genome's genes are matched to them by orthology.
Class: Organismal Systems > Digestive system

Genes
HGO23_15355: 5-formyltetrahydrofolate cyclo-ligase [K01934; EC 6.3.3.2]
folA (HGO23_16995): type 3 dihydrofolate reductase [K00287; EC 1.5.1.3]
HGO23_06895: serine hydroxymethyltransferase [K00600; EC 2.1.2.1]
thyA (HGO23_16905): thymidylate synthase [K00560; EC 2.1.1.45]
